Organism: Oryza alta
Source: MapMan bin assignment (PLAZA 5.0)

Genes assigned to this bin (3):
- GWHGAZTO067882
- GWHGAZTO016092
- GWHGAZTO016096

MapMan bin: Secondary metabolism > terpenoids > carotenoid biosynthesis > apocarotenoids > class-CCD1 carotenoid cleavage dioxygenase
Identifier: 9.1.6.3.1
Parent bin: Secondary metabolism > terpenoids > carotenoid biosynthesis > apocarotenoids
